One subsystem of EMBL GEMs Legionella geestiana ATCC 49504, a genome-scale metabolic model of Legionella geestiana ATCC 49504: 3 reactions and 2 genes.
The model file names no subsystems; reactions are grouped by the subsystem or pathway that their identifiers have in BiGG, VMH, KEGG or MetaCyc, so a group may be only a fragment of its pathway.

- CTP + H+ + H2O → Ammonium + UTP in the cytosol. DCTP deaminase (EC 3.5.4.13), encoded by WP_028385566.1.
- H2O + UTP → H+ + Phosphate + UDP in the cytosol. Nucleoside-triphosphatase (UTP) (EC 3.6.1.5), encoded by WP_028386349.1.
- H+ + IDP + Phosphoenolpyruvate → ITP + Pyruvate in the cytosol. Pyruvate kinase(5) (EC 2.7.1.40), no gene assigned.

Genes: WP_028385566.1, WP_028386349.1

Subsystem: Pyrimidine metabolism